Adenosylcobalamin biosynthesis in Hoylesella marshii DSM 16973 = JCM 13450

Class: Cofactor biosynthesis. Proteins placed by automatic annotation (unreviewed entries).

Sub-pathway: adenosylcobalamin from cob(II)yrinate a,c-diamide
Step 2 of 7: corrinoid adenosyltransferase (EC 2.5.1.17). Genes: mmab (HMPREF0658_0321, E0NQ70)
  2 cob(II)alamin + reduced [electron-transfer flavoprotein] + 2 ATP = 2 adenosylcob(III)alamin + 2 triphosphate + oxidized [electron-transfer flavoprotein] + 3 H(+) [RHEA:28671]
  2 cob(II)yrinate a,c diamide + reduced [electron-transfer flavoprotein] + 2 ATP = 2 adenosylcob(III)yrinate a,c-diamide + 2 triphosphate + oxidized [electron-transfer flavoprotein] + 3 H(+) [RHEA:11528]
Step 5 of 7: adenosylcobinamide-phosphate guanylyltransferase (EC 2.7.7.62); adenosylcobinamide kinase (EC 2.7.1.156). Genes: cobU (HMPREF0658_1371, E0NT69)
  adenosylcob(III)inamide phosphate + GTP + H(+) = adenosylcob(III)inamide-GDP + diphosphate [RHEA:22712]
  adenosylcob(III)inamide + GTP = adenosylcob(III)inamide phosphate + GDP + H(+) [RHEA:15765]
  adenosylcob(III)inamide + ATP = adenosylcob(III)inamide phosphate + ADP + H(+) [RHEA:15769]
Step 7 of 7: adenosylcobinamide-GDP ribazoletransferase (EC 2.7.8.26). Genes: cobS (HMPREF0658_1373, E0NT71)
  alpha-ribazole + adenosylcob(III)inamide-GDP = adenosylcob(III)alamin + GMP + H(+) [RHEA:16049]
  alpha-ribazole 5'-phosphate + adenosylcob(III)inamide-GDP = adenosylcob(III)alamin 5'-phosphate + GMP + H(+) [RHEA:23560]
